MapMan bin: Coenzyme metabolism > FMN/FAD biosynthesis > riboflavin kinase
Species: Physcomitrium patens
Database: MapMan bin assignment (MapMan store resource 542)
Identifier: 7.10.9
Parent bin: Coenzyme metabolism > FMN/FAD biosynthesis

Genes assigned to this bin (1):
- pp3c14_9170v3.1
